A KEGG organism pathway
Organism: Picosynechococcus sp. PCC 7002 (Prokaryotes > Bacteria > Cyanobacteriota > Picosynechococcus)
Genes are placed on KEGG's reference pathway by orthology. The organism may not use every step.

## Reaction sequence 1 (genes listed for only part of it)
(1) 5-Phospho-alpha-D-ribose 1-diphosphate <=> 1-(5-Phospho-D-ribosyl)-ATP. 1-(5-Phospho-D-ribosyl)-ATP + Diphosphate <=> ATP + 5-Phospho-alpha-D-ribose 1-diphosphate (R01071, EC 2.4.2.17). Catalysed by ATP phosphoribosyltransferase: hisG (SYNPCC7002_A0620); ATP phosphoribosyltransferase regulatory subunit: hisZ (SYNPCC7002_A0621).
(2) 1-(5-Phospho-D-ribosyl)-ATP => Phosphoribosyl-AMP. 1-(5-Phospho-D-ribosyl)-ATP + H2O <=> Phosphoribosyl-AMP + Diphosphate (R04035, EC 3.6.1.31). Catalysed by phosphoribosyl-AMP cyclohydrolase / phosphoribosyl-ATP pyrophosphohydrolase: hisIE (SYNPCC7002_A0488).
(3) Phosphoribosyl-AMP => 5-(5-Phospho-D-ribosylaminoformimino)-1-(5-phosphoribosyl)-imidazole-4-carboxamide. Phosphoribosyl-AMP + H2O <=> 5-(5-Phospho-D-ribosylaminoformimino)-1-(5-phosphoribosyl)-imidazole-4-carboxamide (R04037, EC 3.5.4.19). Catalysed by phosphoribosyl-AMP cyclohydrolase / phosphoribosyl-ATP pyrophosphohydrolase: hisIE.
(4) 5-(5-Phospho-D-ribosylaminoformimino)-1-(5-phosphoribosyl)-imidazole-4-carboxamide <=> N-(5'-Phospho-D-1'-ribulosylformimino)-5-amino-1-(5''-phospho-D-ribosyl)-4-imidazolecarboxamide (R04640, EC 5.3.1.16). Catalysed by phosphoribosylformimino-5-aminoimidazole carboxamide ribotide isomerase: hisA (SYNPCC7002_A1890).
(5) N-(5'-Phospho-D-1'-ribulosylformimino)-5-amino-1-(5''-phospho-D-ribosyl)-4-imidazolecarboxamide => D-erythro-1-(Imidazol-4-yl)glycerol 3-phosphate. N-(5'-Phospho-D-1'-ribulosylformimino)-5-amino-1-(5''-phospho-D-ribosyl)-4-imidazolecarboxamide + L-Glutamine <=> D-erythro-1-(Imidazol-4-yl)glycerol 3-phosphate + 1-(5'-Phosphoribosyl)-5-amino-4-imidazolecarboxamide + L-Glutamate (R04558, EC 4.3.2.10). Catalysed by imidazole glycerol-phosphate synthase subunit HisF: hisF (SYNPCC7002_A1636); imidazole glycerol-phosphate synthase subunit HisH: hisH (SYNPCC7002_A2529).
(6) D-erythro-1-(Imidazol-4-yl)glycerol 3-phosphate => 3-(Imidazol-4-yl)-2-oxopropyl phosphate. D-erythro-1-(Imidazol-4-yl)glycerol 3-phosphate <=> 3-(Imidazol-4-yl)-2-oxopropyl phosphate + H2O (R03457, EC 4.2.1.19). Catalysed by imidazoleglycerol-phosphate dehydratase: hisB (SYNPCC7002_A1985).
(7) 3-(Imidazol-4-yl)-2-oxopropyl phosphate <=> L-Histidinol phosphate. L-Histidinol phosphate + 2-Oxoglutarate <=> 3-(Imidazol-4-yl)-2-oxopropyl phosphate + L-Glutamate (R03243, EC 2.6.1.9). Catalysed by histidinol-phosphate aminotransferase: hisC (SYNPCC7002_A0511).
(8) L-Histidinol phosphate => L-Histidinol. Reaction R03013. No gene is listed for this step.
(9) L-Histidinol => L-Histidinal. L-Histidinol + NAD+ <=> L-Histidinal + NADH + H+ (R03012, EC 1.1.1.23). Catalysed by histidinol dehydrogenase: hisD (SYNPCC7002_A2049).
(10) L-Histidinal => L-Histidine. L-Histidinal + H2O + NAD+ <=> L-Histidine + NADH + H+ (R01163, EC 1.1.1.23). Catalysed by histidinol dehydrogenase: hisD.

## Further reactions
* L-Histidine => Hercynine. L-Histidine + 3 S-Adenosyl-L-methionine + H+ <=> Hercynine + 3 S-Adenosyl-L-homocysteine (R01169, EC 2.1.1.44). Catalysed by L-histidine Nalpha-methyltransferase: SYNPCC7002_G0154.

This pathway is Histidine metabolism - Picosynechococcus sp. PCC 7002.
KEGG pathway syp00340
Class: Metabolism > Amino acid metabolism
